LPS lipid A biosynthesis in Azoarcus indigens

Class: Bacterial outer membrane biogenesis. Proteins placed by automatic annotation (unreviewed entries).

Member: glucosamine-1-phosphate N-acetyltransferase (EC 2.3.1.157); UDP-N-acetylglucosamine diphosphorylase (EC 2.7.7.23). Genes: glmU (C7389_1075, A0A4R6E0R2)
  alpha-D-glucosamine 1-phosphate + acetyl-CoA = N-acetyl-alpha-D-glucosamine 1-phosphate + CoA + H(+) [RHEA:13725]
  N-acetyl-alpha-D-glucosamine 1-phosphate + UTP + H(+) = UDP-N-acetyl-alpha-D-glucosamine + diphosphate [RHEA:13509]
Member: UDP-3-O-(3-hydroxymyristoyl)glucosamine N-acyltransferase (EC 2.3.1.191). Genes: lpxD (C7389_13037, A0A4R6DL57)
  a UDP-3-O-[(3R)-3-hydroxyacyl]-alpha-D-glucosamine + a (3R)-hydroxyacyl-[ACP] = a UDP-2-N,3-O-bis[(3R)-3-hydroxyacyl]-alpha-D-glucosamine + holo-[ACP] + H(+) [RHEA:53836]
Member: lipid-A-disaccharide synthase (EC 2.4.1.182). Genes: lpxB (C7389_13034, A0A4R6DM07)
  a lipid X + a UDP-2-N,3-O-bis[(3R)-3-hydroxyacyl]-alpha-D-glucosamine = a lipid A disaccharide + UDP + H(+) [RHEA:67828]
